EMBL GEMs Helicobacter saguini MIT 97 6194: Alternate Carbon Metabolism
Organism: Helicobacter saguini MIT 97 6194
25 reactions and 12 genes.
The model file names no subsystems; reactions are grouped by the subsystem or pathway that their identifiers have in BiGG, VMH, KEGG or MetaCyc, so a group may be only a fragment of its pathway.

1. Arabinose-5-phosphate isomerase (A5PISO), EC 5.3.1.13
   D-Ribulose 5-phosphate <=> D-Arabinose 5-phosphate  (cytosol)

2. N-Acetylneuraminate lyase (ACNML), EC 4.1.3.3
   N-Acetylneuraminate => N-Acetyl-D-mannosamine + Pyruvate  (cytosol)

3. Methylisocitrate lyase (MCITL2), EC 4.1.3.30
   Methylisocitrate <=> Pyruvate + Succinate  (cytosol)
   Genes: WP_034574589.1

4. Alcohol dehydrogenase (methanol) (ALCD1), EC 1.1.1.244
   Methanol + NAD+ <=> Formaldehyde + H+ + NADH  (cytosol)

5. Alcohol dehydrogenase (glycerol) (ALCD19), EC 1.1.1.72
   D-Glyceraldehyde + H+ + NADH <=> Glycerol + NAD+  (cytosol)

6. Alcohol dehydrogenase (butanol) (ALCD4), EC 1.1.1, 1.1.1.-
   NAD+ + Butanol <=> Butanal + H+ + NADH  (cytosol)

7. Aldehyde dehydrogenase (acetaldehyde, NAD) (ALDD2x), EC 1.2.1.5
   Acetaldehyde + H2O + NAD+ => Acetate + 2 H+ + NADH  (cytosol)
   Genes: WP_034571205.1

8. Aldehyde dehydrogenase (acetaldehyde, NADP) (ALDD2y), EC 1.2.1.5
   Acetaldehyde + H2O + NADP+ => Acetate + 2 H+ + NADPH  (cytosol)
   Genes: WP_034571205.1

9. Aldehyde dehydrogenase (propanal, NADP) (ALDD3y)
   H2O + NADP+ + Propanal => 2 H+ + NADPH + Propionate (n-C3:0)  (cytosol)
   Genes: WP_034571205.1

10. Acetate-CoA ligase (ADP-forming) (ACCOAL), EC 6.2.1.13
   ATP + CoA + Propionate (n-C3:0) => ADP + Phosphate + Propanoyl-CoA  (cytosol)

11. 2-methylcitrate synthase (MCITS), EC 2.3.3.5
   H2O + Oxaloacetate + Propanoyl-CoA => 2-Methylcitrate + CoA + H+  (cytosol)

12. Arginine deiminase (ARGDr), EC 3.5.3.6
   L-Arginine + H2O => L-Citrulline + Ammonium  (cytosol)

13. 2,4-dihydroxyhept-2-ene-1,7-dioic acid aldolase (DHEDAA), EC 4.1.2.52
   2,4-Dihydroxyhept-2-enedioate => Pyruvate + Succinic semialdehyde  (cytosol)

14. Fructose-1-phosphate kinase (FRUK), EC 2.7.1.56
   ATP + D-Fructose 1-phosphate => ADP + D-Fructose 1,6-bisphosphate + H+  (cytosol)

15. Glycerol-3-phosphate dehydrogenase (NADP) (G3PD2), EC 1.1.1.94
   Glycerol 3-phosphate + NADP+ <=> Dihydroxyacetone phosphate + H+ + NADPH  (cytosol)
   Genes: WP_081948261.1

16. Alkaline phosphatase (ALKP), EC 3.1.3.2
   Dihydroxyacetone phosphate + H2O => Dihydroxyacetone + Phosphate  (cytosol)
   Genes: WP_034571471.1

17. Galactokinase (GALKr), EC 2.7.1.6
   ATP + D-Galactose <=> ADP + Alpha-D-Galactose 1-phosphate + H+  (cytosol)

18. UDPglucose--hexose-1-phosphate uridylyltransferase (UGLT), EC 2.7.7.12
   Alpha-D-Galactose 1-phosphate + UDPglucose <=> D-Glucose 1-phosphate + UDPgalactose  (cytosol)

19. Phosphoglucomutase (PGMT), EC 5.4.2.5
   D-Glucose 1-phosphate <=> D-Glucose 6-phosphate  (cytosol)

20. UDPglucose 4-epimerase (UDPG4E), EC 5.1.3.2
   UDPglucose <=> UDPgalactose  (cytosol)
   Genes: WP_034571416.1 or WP_034573015.1 or WP_052062439.1 or WP_081948245.1

21. Acetyl-CoA:hexanoate-CoA transferase (HXCT), EC 2.8.3.8
   Acetyl-CoA + Hexanoate (n-C6:0) => Acetate + Hexanoyl-CoA (n-C6:0CoA)  (cytosol)

22. Lactaldehyde dehydrogenase (LCADi), EC 1.2.1.22
   H2O + L-Lactaldehyde + NAD+ => 2 H+ + L-Lactate + NADH  (cytosol)
   Genes: WP_034571205.1

23. Lacaldehyde reductase (S-propane-1,2-diol forming) (LCARS), EC 1.1.1.77
   H+ + L-Lactaldehyde + NADH <=> (S)-Propane-1,2-diol + NAD+  (cytosol)
   Genes: WP_052062744.1

24. Phosphomannomutase (PMANM), EC 5.4.2.8
   D-Mannose 1-phosphate <=> D-Mannose 6-phosphate  (cytosol)
   Genes: WP_034571967.1 or WP_034573197.1

25. Mannose-6-phosphate isomerase (MAN6PI), EC 5.3.1.8
   D-Mannose 6-phosphate <=> D-Fructose 6-phosphate  (cytosol)
   Genes: WP_034572301.1 or WP_034573197.1

Genes: WP_034571205.1, WP_034571471.1, WP_081948261.1, WP_052062744.1, WP_034572301.1, WP_034573197.1, WP_034574589.1, WP_034571967.1, WP_034571416.1, WP_034573015.1, WP_052062439.1, WP_081948245.1